Mycolic acid biosynthesis in Phytoactinopolyspora mesophila

Class: Lipid metabolism. Proteins placed by automatic annotation (unreviewed entries).

Member: enoyl-[acyl-carrier-protein] reductase (NADH) (EC 1.3.1.9). Genes: fabI (F7O44_04575, A0A7K3LZ82)
  a 2,3-saturated acyl-[ACP] + NAD(+) = a (2E)-enoyl-[ACP] + NADH + H(+) [RHEA:10240]
